DNA damage response > base excision repair (BER) > uracil repair DNA glycosylase (UNG)
Oryza sativa Japonica Group, MapMan bin assignment (MapMan store resource 541)

Identifier: 14.5.9
Parent bin: DNA damage response > base excision repair (BER)

Genes assigned to this bin (1):
- LOC4337373 (uracil-DNA glycosylase, mitochondrial)
